KDO(2)-lipid A biosynthesis in Sphingobium quisquiliarum P25

Class: Glycolipid biosynthesis. Proteins placed by automatic annotation (unreviewed entries).

Other members. Genes: acpP (L288_02985, T0HGH1)
